# 1,6-Anhydro-N-acetylmuramic Acid Recycling (PW686058)

Organism: Escherichia coli (strain UTI89 / UPEC)
Category: Metabolic
Propagated by homology from PW002064

## Description
Most bacteria, including Escherichia coli, are composed of murein which protects and stabilizes the cell wall. Over half of the murein is broken down by Escherichia coli and recycled for the next generation. The main muropeptide is GlcNAc-anhydro-N-acetylmuramic acid (anhMurNAc)-l-Ala-γ-d-Glu-meso-Dap-d-Ala which enters the cytoplasm by AmpG protein. The peptide is then released from the muropeptide. 1,6-Anhydro-N-acetylmuramic acid (anhMurNAc) is recycled by its conversion to N-acetylglucosamine-phosphate (GlcNAc-P). The sugar is phosphorylated by anhydro-N-acetylmuramic acid kinase (AnmK) to produce MurNAc-P. Etherase cleaves MurNAc-P to produce N-acetyl-D-glucosamine 6-phosphate. The product can undergo further degradation or be recycled into peptidoglycan monomers. The pathway's final product is a peptidoglycan biosynthesis precursor, UDP-N-acetyl-α-D-muramate. The enzyme muropeptide ligase (mpl), attaches the recovered Ala-Glu-DAP tripeptide to the precursor UDP-N-acetyl-α-D-muramate to return to the peptide to the peptidoglycan biosynthetic pathway to synthesize the cell wall.

## Genes in the diagram
lpxD, bglX, ampD, iadA, glmS, UTI89_C3566, cpsG

## Compounds and other labels in the diagram
1,6-anhydro-N-acetyl-β-muramate; Acetic acid; Acetyl-CoA; Adenosine diphosphate; Adenosine triphosphate; Coenzyme A; D-glucosamine 6-phosphate; D-Lactic acid; diphosphate; GlcNAc-1,6-anhMurNAc-L-Ala-?-D-Glu-DAP-D-Ala; Glucosamine-1P; Hydrogen Ion; L-Ala-γ-D-Glu-DAP-D-Ala; Lipopolysaccharide; N-Acetyl-D-glucosamine; N-Acetyl-D-Glucosamine 6-Phosphate; N-Acetyl-glucosamine 1-phosphate; N-acetyl-β-D-glucosamine(anhydrous)-N-acetylmuramate; N-Acetylmuramate 6-phosphate; Uridine diphosphate-N-acetylglucosamine; Uridine triphosphate; Water